A KEGG organism pathway
Organism: Osmerus eperlanus (European smelt) (Eukaryotes > Animals > Fishes > other Teleostei)
The steps and any description are KEGG's general ones. This genome's genes are matched to them by orthology.

[Reaction sequence 1]
1. [Protein]-L-serine => (Xyl)1 (Ser)1. UDP-D-xylose + [Protein]-L-serine <=> UDP + G00154 (R05925, EC 2.4.2.26). Catalysed by protein xylosyltransferase: xylt1 (134015565), xylt2 (134039956).
2. (Xyl)1 (Ser)1 => (Gal)1 (Xyl)1 (Ser)1. UDP-D-galactose + G00154 <=> UDP + G00155 (R05926, EC 2.4.1.133). Catalysed by xylosylprotein 4-beta-galactosyltransferase: b4galt7 (134032651).
3. (Gal)1 (Xyl)1 (Ser)1 => (Gal)2 (Xyl)1 (Ser)1. UDP-D-galactose + G00155 <=> UDP + G00156 (R05927, EC 2.4.1.134). Catalysed by galactosylxylosylprotein 3-beta-galactosyltransferase: b3galt6 (134029854).
4. (Gal)2 (Xyl)1 (Ser)1 => (Gal)2 (GlcA)1 (Xyl)1 (Ser)1. UDP-D-glucuronate + G00156 <=> UDP + G00157 (R05928, EC 2.4.1.135). Catalysed by galactosylgalactosylxylosylprotein 3-beta-glucuronosyltransferase 3: b3gat3 (134015573).

[Reaction sequence 2]
1. (Gal)2 (GlcA)1 (Xyl)1 (Ser)1 => (Gal)2 (GlcA)1 (GlcNAc)1 (Xyl)1 (Ser)1. UDP-N-acetyl-D-glucosamine + G00157 <=> UDP + G00162 (R05930, EC 2.4.1.223). Catalysed by alpha-1,4-N-acetylglucosaminyltransferase EXTL2: extl2 (134036122); alpha-1,4-N-acetylglucosaminyltransferase EXTL3: extl3 (134025433).
2. (Gal)2 (GlcA)1 (GlcNAc)1 (Xyl)1 (Ser)1 => (Gal)2 (GlcA)2 (GlcNAc)1 (Xyl)1 (Ser)1. UDP-D-glucuronate + G00162 <=> UDP + G00163 (R05935, EC 2.4.1.225). Catalysed by glucuronyl/N-acetylglucosaminyl transferase EXT1: ext1b (134006853), 134025059; glucuronyl/N-acetylglucosaminyl transferase EXT2: ext2 (134028538).
3. (Gal)2 (GlcA)2 (GlcNAc)1 (Xyl)1 (Ser)1 => (Gal)2 (GlcA)2 (GlcNAc)2 (Xyl)1 (Ser)1. UDP-N-acetyl-D-glucosamine + G00163 <=> UDP + G00164 (R05936, EC 2.4.1.224). Catalysed by alpha-1,4-N-acetylglucosaminyltransferase EXTL3: extl3.

[Further reactions]
  G00164 + UDP-D-glucuronate <=> G00165 + UDP (R10138, EC 2.4.1.225). Catalysed by glucuronyl/N-acetylglucosaminyl transferase EXT1: ext1b, 134025059; glucuronyl/N-acetylglucosaminyl transferase EXT2: ext2.
  G00165 + UDP-N-acetyl-D-glucosamine <=> G13062 + UDP (R10139, EC 2.4.1.224). Catalysed by glucuronyl/N-acetylglucosaminyl transferase EXT1: ext1b, 134025059; glucuronyl/N-acetylglucosaminyl transferase EXT2: ext2.

[Other genes on the map]
  glceb (134027803): heparosan-N-sulfate-glucuronate 5-epimerase [K01793; EC 5.1.3.17]
  134013007: heparan sulfate 2-O-sulfotransferase HS2ST1 [K02513; EC 2.8.2.-]
  hs2st1a (134036055): heparan sulfate 2-O-sulfotransferase HS2ST1 [K02513; EC 2.8.2.-]
  hs6st1a (134026769): heparan sulfate 6-O-sulfotransferase HS6ST1 [K02514; EC 2.8.2.-]
  hs6st1b (134035064): heparan sulfate 6-O-sulfotransferase HS6ST1 [K02514; EC 2.8.2.-]
  ndst1b (134013809): heparan sulfate N-deacetylase/N-sulfotransferase NDST1 [K02576; EC 3.5.1.-, 2.8.2.8]
  ndst1a (134032313): heparan sulfate N-deacetylase/N-sulfotransferase NDST1 [K02576; EC 3.5.1.-, 2.8.2.8]
  ndst2a (134022195): heparan sulfate N-deacetylase/N-sulfotransferase NDST2 [K02577; EC 3.5.1.-, 2.8.2.8]
  ndst3 (134033905): heparan sulfate N-deacetylase/N-sulfotransferase NDST4 [K02579; EC 3.5.1.-, 2.8.2.8]
  134031335: [heparan sulfate]-glucosamine 3-sulfotransferase 2 [K07808; EC 2.8.2.29]
  hs3st2 (134037704): [heparan sulfate]-glucosamine 3-sulfotransferase 2 [K07808; EC 2.8.2.29]
  hs3st3b1a (134009589): [heparan sulfate]-glucosamine 3-sulfotransferase 3 [K07809; EC 2.8.2.30]
  134015781: [heparan sulfate]-glucosamine 3-sulfotransferase 3 [K07809; EC 2.8.2.30]
  hs3st3l (134031762): [heparan sulfate]-glucosamine 3-sulfotransferase 3 [K07809; EC 2.8.2.30]
  si:ch211-216b21.2 (134031798): [heparan sulfate]-glucosamine 3-sulfotransferase 3 [K07809; EC 2.8.2.30]
  134040424: [heparan sulfate]-glucosamine 3-sulfotransferase 3 [K07809; EC 2.8.2.30]
  hs6st2 (134032726): heparan sulfate 6-O-sulfotransferase HS6ST2 [K08102; EC 2.8.2.-]
  134024788: [heparan sulfate]-glucosamine 3-sulfotransferase 5 [K08104; EC 2.8.2.23]

The pathway described above: Glycosaminoglycan biosynthesis - heparan sulfate / heparin - Osmerus eperlanus (European smelt)
KEGG pathway oep00534
Class: Metabolism > Glycan biosynthesis and metabolism

[Modules complete in this genome]
  Glycosaminoglycan biosynthesis, linkage tetrasaccharide (M00057)
  Glycosaminoglycan biosynthesis, heparan sulfate backbone (M00059)
